3-deoxy-D-manno-octulosonate biosynthesis in Xenorhabdus koppenhoeferi

Class: Carbohydrate biosynthesis. Proteins placed by automatic annotation (unreviewed entries).

Sub-pathway: 3-deoxy-D-manno-octulosonate from D-ribulose 5-phosphate
Step 2 of 3: 3-deoxy-8-phosphooctulonate synthase (EC 2.5.1.55). Genes: kdsA (SAMN05421784_10338, A0A1I7F738)
  D-arabinose 5-phosphate + phosphoenolpyruvate + H2O = 3-deoxy-alpha-D-manno-2-octulosonate-8-phosphate + phosphate [RHEA:14053]
Step 3 of 3: 3-deoxy-manno-octulosonate-8-phosphatase (EC 3.1.3.45). Genes: SAMN05421784_10777 (A0A1I7G957)
  3-deoxy-alpha-D-manno-2-octulosonate-8-phosphate + H2O = 3-deoxy-alpha-D-manno-oct-2-ulosonate + phosphate [RHEA:11500]
